Regulon: Tp7g05420 targets
Species: Thellungiella parvula
Database: PlantRegMap
Method: promoter scan with the factor's binding motif, no further support

Genes with the motif in their promoter (124):
Tp1g00630, Tp1g00690, Tp1g00940, Tp1g01410, Tp1g02790, Tp1g05990, Tp1g06520, Tp1g08650, Tp1g09970, Tp1g10420, Tp1g12100, Tp1g13130, Tp1g16820, Tp1g17410, Tp1g23840, Tp1g25590, Tp1g25820, Tp1g27630, Tp1g28360, Tp1g30670, Tp1g41700, Tp2g00010, Tp2g03050, Tp2g03430, Tp2g08020,
Tp2g10060, Tp2g11010, Tp2g14240, Tp2g15960, Tp2g16980, Tp2g19560, Tp2g19990, Tp2g21330, Tp2g22820, Tp2g23910, Tp2g25340, Tp2g26210, Tp2g29920, Tp3g00240, Tp3g02360, Tp3g03440, Tp3g05700, Tp3g07900, Tp3g09580, Tp3g10650, Tp3g13100, Tp3g15560, Tp3g15990, Tp3g16750, Tp3g17950,
Tp3g19070, Tp3g21200, Tp3g22990, Tp3g23610, Tp3g23690, Tp3g29700, Tp3g32580, Tp3g33940, Tp4g00170, Tp4g00990, Tp4g05870, Tp4g08270, Tp4g14320, Tp4g15380, Tp4g16250, Tp4g19910, Tp4g20320, Tp4g21650, Tp4g22330, Tp4g25610, Tp5g00290, Tp5g01850, Tp5g02510, Tp5g03760, Tp5g05130,
Tp5g06440, Tp5g06830, Tp5g08420, Tp5g08500, Tp5g10720, Tp5g12680, Tp5g13250, Tp5g15960, Tp5g16000, Tp5g17230, Tp5g20750, Tp5g20920, Tp5g21070, Tp5g21500, Tp5g25950, Tp5g35850, Tp6g00180, Tp6g01160, Tp6g10880, Tp6g11980, Tp6g12440, Tp6g13720, Tp6g17320, Tp6g19940, Tp6g20400,
Tp6g24020, Tp6g29420, Tp6g29960, Tp6g31110, Tp6g32640, Tp6g34350, Tp6g38850, Tp6g41120, Tp7g03590, Tp7g07410, Tp7g11130, Tp7g13360, Tp7g17040, Tp7g18600, Tp7g20990, Tp7g21080, Tp7g22310, Tp7g29540, Tp7g31220, Tp7g31350, Tp7g31360, Tp7g32250, Tp7g32440, Tp7g33130
